Fatty acids biosynthesis in Austwickia chelonae LK16-18

Genome GCF_003391095.1 (Actinomycetota); 10 of 15 orthologous groups present.

- FabD, Malonyl CoA-acyl carrier protein transacylase (COG0331; EC 2.3.1.39): DX923_RS07415 (WP_162872839.1, 317 aa)
- FabH, 3-oxoacyl-[acyl-carrier-protein] synthase III (COG0332; EC 2.3.1.41;EC 2.3.1.180): DX923_RS01770 (WP_116112256.1, 337 aa), DX923_RS01775 (WP_205413083.1, 326 aa), DX923_RS07410 (WP_116113788.1, 354 aa), DX923_RS07535 (WP_116113820.1, 325 aa)
- FabG, 3-oxoacyl-[acyl-carrier-protein] reductase (COG1028; EC 1.1.1.100): DX923_RS01780 (WP_116112258.1, 263 aa), DX923_RS01785 (WP_205413084.1, 258 aa), DX923_RS01800 (WP_116112264.1, 481 aa), DX923_RS05110 (WP_116113166.1, 264 aa), DX923_RS05800 (WP_116113349.1, 254 aa), DX923_RS06640 (WP_116113588.1, 242 aa), DX923_RS07760 (WP_116113888.1, 251 aa), DX923_RS09365 (WP_116114366.1, 253 aa), DX923_RS15400 (WP_205413065.1, 245 aa), DX923_RS15480 (WP_116115977.1, 284 aa)
- FabI, Enoyl-[acyl-carrier-protein] reductase (COG0623; EC 1.3.1.9): DX923_RS06645 (WP_116113590.1, 252 aa)
- FabB, 3-oxoacyl-[acyl-carrier-protein] synthase (COG0304; EC 2.3.1.41): DX923_RS01760 (WP_116112253.1, 423 aa), DX923_RS01790 (WP_116112261.1, 437 aa), DX923_RS01795 (WP_162872710.1, 379 aa), DX923_RS07400 (WP_116113785.1, 417 aa)
- PaaJ, Acetyl-CoA acetyltransferase (COG0183; EC 2.3.1.9): DX923_RS03900 (WP_116112840.1, 400 aa), DX923_RS07305 (WP_116113768.1, 408 aa), DX923_RS09370 (WP_116114368.1, 389 aa), DX923_RS09385 (WP_116114372.1, 397 aa), DX923_RS14430 (WP_240322656.1, 402 aa), DX923_RS14835 (WP_116115869.1, 405 aa)
- FadB, 3-hydroxyacyl-CoA dehydrogenase (COG1250; EC 1.1.1.35): DX923_RS03850 (WP_116112826.1, 594 aa), DX923_RS07300 (WP_116113766.1, 704 aa), DX923_RS14840 (WP_116115870.1, 281 aa)
- CaiD, Enoyl-CoA hydratase/carnithine racemase (COG1024; EC 4.2.1.17;EC 4.2.1.149): DX923_RS01290 (WP_116112123.1, 356 aa), DX923_RS01820 (WP_116112271.1, 252 aa), DX923_RS03470 (WP_116112717.1, 265 aa), DX923_RS04050 (WP_116112880.1, 259 aa), DX923_RS06595 (WP_116113575.1, 265 aa), DX923_RS07300 (WP_116113766.1, 704 aa), DX923_RS09230 (WP_116114318.1, 268 aa), DX923_RS09920 (WP_116114519.1, 267 aa), DX923_RS16550 (WP_116112267.1, 279 aa)
- CaiA, Acyl-CoA dehydrogenase (COG1960; EC 1.3.99.-): DX923_RS03430 (WP_116116128.1, 395 aa), DX923_RS07755 (WP_116113887.1, 384 aa), DX923_RS07770 (WP_116113892.1, 416 aa), DX923_RS09155 (WP_116114293.1, 398 aa), DX923_RS10950 (WP_116114858.1, 381 aa), DX923_RS11105 (WP_116114918.1, 367 aa), DX923_RS13770 (WP_116115684.1, 625 aa), DX923_RS15320 (WP_116115955.1, 397 aa)
- AcpP, Acyl carrier protein (COG0236): DX923_RS06425 (WP_116113529.1, 3637 aa), DX923_RS07405 (WP_116113786.1, 82 aa)
Not found in this genome: AccA (COG0825), AccB (COG0511), AccC (COG0439), AccD (COG0777), FabA (COG0764)
